# Biosynthesis of various plant secondary metabolites - Bradyrhizobium brasilense CB627
KEGG pathway bbra00999
Organism: Bradyrhizobium brasilense CB627 (Prokaryotes > Bacteria > Alphaproteobacteria > Bradyrhizobium)
Genes are placed on KEGG's reference pathway by orthology. The organism may not use every step.
Class: Metabolism > Biosynthesis of other secondary metabolites

## Reactions
  L-Methionine => S-Adenosyl-L-methionine. Orthophosphate + Diphosphate + S-Adenosyl-L-methionine <=> ATP + L-Methionine + H2O (R00177, EC 2.5.1.6). Catalysed by S-adenosylmethionine synthetase: metK (QA636_16280).
  cis-beta-D-Glucosyl-2-hydroxycinnamate => cis-2-Hydroxycinnamate. cis-beta-D-Glucosyl-2-hydroxycinnamate + H2O <=> cis-2-Hydroxycinnamate + D-Glucose (R04998, EC 3.2.1.21). Catalysed by beta-glucosidase: QA636_10460.
  3-Dehydroshikimate => 3,5-Dehydroshikimate. 3-Dehydroshikimate + NADP+ <=> 3,5-Dehydroshikimate + NADPH + H+ (R12885, EC 1.1.1.25). Catalysed by shikimate dehydrogenase: QA636_06775.
